Archaeal ribosomal proteins in Desulfurococcaceae archaeon MEX13E-LK6-19

Genome GCA_029637525.1 (Crenarchaeota); 33 of 33 orthologous groups present.

- Rpl7Ae, Ribosomal protein L7Ae (RNA K-turn-binding protein) (COG1358): J4526_04035 (WFO76021.1, 128 aa)
- RPP1A, Ribosomal protein L12E/L44/L45/RPP1/RPP2 (COG2058): J4526_03040 (WFO76300.1, 108 aa)
- RPL13, Ribosomal protein L13E (COG4352): J4526_05355 (WFO74515.1, 90 aa)
- RPL14A, Ribosomal protein L14E/L6E/L27E (COG2163): J4526_02860 (WFO75822.1, 96 aa)
- RPL15A, Ribosomal protein L15E (COG1632): J4526_04165 (WFO76044.1, 221 aa)
- RPL18A, Ribosomal protein L18E (COG1727): J4526_03985 (WFO76012.1, 120 aa)
- RPL19A, Ribosomal protein L19E (COG2147): J4526_02815 (WFO75813.1, 152 aa)
- RPL20A, Ribosomal protein L20A (L18A) (COG2157): J4526_03000 (WFO75843.1, 88 aa)
- RPL21A, Ribosomal protein L21E (COG2139): J4526_03335 (WFO75899.1, 101 aa)
- RPL24A, Ribosomal protein L24E (COG2075): J4526_04050 (WFO76024.1, 60 aa)
- RPL30E, Ribosomal protein L30E (COG1911): J4526_03580 (WFO75939.1, 110 aa)
- RPL31A, Ribosomal protein L31E (COG2097): J4526_02990 (WFO75841.1, 90 aa)
- Rpl32e, Ribosomal protein L32E (COG1717): J4526_02810 (WFO75812.1, 132 aa)
- RPL34A, Ribosomal protein L34E (COG2174): J4526_02850 (WFO75820.1, 89 aa)
- Rpl35A, Ribosomal protein L35AE/L33A (COG2451): J4526_04855 (WFO76164.1, 90 aa)
- RPL43A, Ribosomal protein L37AE/L43A (COG1997): J4526_04220 (WFO76053.1, 88 aa)
- RPL37A, Ribosomal protein L37E (COG2126): J4526_02350 (WFO75729.1, 62 aa)
- RPL39, Ribosomal protein L39E (COG2167): J4526_02985 (WFO75840.1, 51 aa)
- RPL40A, Ribosomal protein L40E (COG1552): J4526_03285 (WFO76302.1, 56 aa)
- RPL42A, Ribosomal protein L44E (COG1631): J4526_03425 (WFO75915.1, 95 aa)
- RPS3A, Ribosomal protein S3AE (COG1890): J4526_04140 (WFO76040.1, 212 aa)
- RPS4A, Ribosomal protein S4E (COG1471): J4526_02785 (WFO75807.1, 252 aa)
- RPS6A, Ribosomal protein S6E (S10) (COG2125): J4526_04070 (WFO76028.1, 214 aa)
- RPS8A, Ribosomal protein S8E (COG2007): J4526_04515 (WFO76102.1, 128 aa)
- RPS17A, Ribosomal protein S17E (COG1383): J4526_01670 (WFO75615.1, 66 aa)
- RPS19A, Ribosomal protein S19E (S16A) (COG2238): J4526_02975 (WFO75838.1, 161 aa)
- RPS24A, Ribosomal protein S24E (COG2004): J4526_04100 (WFO76033.1, 111 aa)
- RPS25, Ribosomal protein S25e (COG4901): J4526_08200 (WFO75042.1, 96 aa)
- RPS26B, Ribosomal protein S26e (COG4830): J4526_02075 (WFO75686.1, 95 aa)
- RPS27ae, Ribosomal protein S27AE (COG1998): J4526_04105 (WFO76034.1, 53 aa)
- RPS27A, Ribosomal protein S27E (COG2051): J4526_03430 (WFO75916.1, 69 aa)
- RPS28A, Ribosomal protein S28E/S33 (COG2053): J4526_04045 (WFO76023.1, 89 aa)
- RPS30, Ribosomal protein S30 (COG4919): J4526_04565 (WFO76111.1, 56 aa)
